Regulon: PIL5 targets
Species: Arabidopsis thaliana
Database: PlantRegMap
Transcription factor gene: AT2G20180
Family: bHLH
Product: phytochrome interacting factor 3-like 5
Method: promoter motif matches that lie in conserved elements or pass the FunTFBS conservation filter

Targets with a functional binding site (FunTFBS) (531):
AAE13, AAE17, AAE3, AAE7, ABA3, ABC4, ABCB28, ABCC14, ABCF1, ABCF2, ABCG1, ABCI20, ABF4, ABI5, ACC1, ACR6, ACYB-2, AFP2, AFP3, AGL94, AIR12, AK-HSDH II, ALDH6B2, AN3, ANTR2,
AOAT2, APC3, ARPC3, AT1G02040, AT1G03687, AT1G03990, AT1G04560, AT1G06135, AT1G08170, AT1G09870, AT1G10090, AT1G10350, AT1G11970, AT1G12800, AT1G12810, AT1G15140, AT1G15150, AT1G15165, AT1G15170, AT1G15175, AT1G15180, AT1G18360, AT1G18460, AT1G18740, AT1G19000,
AT1G19110, AT1G19140, AT1G19210, AT1G19490, AT1G19660, AT1G19970, AT1G19980, AT1G20515, AT1G20770, AT1G21440, AT1G22180, AT1G22750, AT1G22850, AT1G22860, AT1G23710, AT1G24580, AT1G27300, AT1G28530, AT1G28540, AT1G30290, AT1G30300, AT1G30550, AT1G30690, AT1G31410, AT1G47970,
AT1G48100, AT1G49450, AT1G50450, AT1G52220, AT1G52430, AT1G52615, AT1G52618, AT1G53163, AT1G54500, AT1G55820, AT1G56220, AT1G62780, AT1G63240, AT1G65110, AT1G67300, AT1G68440, AT1G69480, AT1G69800, AT1G71080, AT1G71090, AT1G71350, AT1G72100, AT1G72820, AT1G73120, AT1G73920,
AT1G74320, AT1G74448, AT1G74450, AT1G74929, AT1G75170, AT1G76380, AT1G77260, AT1G77660, AT1G77800, AT1G78250, AT1G78560, AT1G78895, AT1G79090, AT1G79100, AT2G06555, AT2G16594, AT2G18340, AT2G19400, AT2G21720, AT2G25890, AT2G28490, AT2G30150, AT2G31010, AT2G31130, AT2G34620,
AT2G36895, AT2G37478, AT2G37480, AT2G37650, AT2G37750, AT2G38350, AT2G38660, AT2G38740, AT2G38905, AT2G39170, AT2G42640, AT2G42730, AT2G43140, AT2G43480, AT2G45300, AT2G45720, AT2G45820, AT2G46787, AT3G01060, AT3G03320, AT3G03680, AT3G03790, AT3G04210, AT3G06780, AT3G07250,
AT3G08630, AT3G08640, AT3G09670, AT3G10890, AT3G12320, AT3G13980, AT3G14330, AT3G14340, AT3G15357, AT3G16990, AT3G17250, AT3G18950, AT3G19540, AT3G24190, AT3G24614, AT3G24615, AT3G24840, AT3G26750, AT3G27250, AT3G48660, AT3G49796, AT3G50640, AT3G50800, AT3G51470, AT3G51510,
AT3G51670, AT3G52110, AT3G52302, AT3G53170, AT3G53380, AT3G53400, AT3G53402, AT3G53470, AT3G54130, AT3G54500, AT3G54940, AT3G55520, AT3G55640, AT3G56010, AT3G58640, AT3G58700, AT3G59052, AT3G59490, AT3G59500, AT3G59670, AT3G59780, AT3G60540, AT3G61678, AT3G61680, AT3G61826,
AT3G61827, AT3G62260, AT3G62590, AT4G00030, AT4G00840, AT4G01270, AT4G01880, AT4G01883, AT4G02360, AT4G03150, AT4G03420, AT4G11570, AT4G13010, AT4G14900, AT4G16155, AT4G16650, AT4G17420, AT4G17560, AT4G17765, AT4G18230, AT4G18520, AT4G18530, AT4G23490, AT4G24100, AT4G24480,
AT4G24760, AT4G25580, AT4G25670, AT4G25672, AT4G25690, AT4G25692, AT4G28290, AT4G30970, AT4G31070, AT4G31080, AT4G31115, AT4G31310, AT4G33080, AT4G33467, AT4G35850, AT4G36600, AT4G36700, AT4G38060, AT4G38950, AT4G39130, AT4G39986, AT4G40011, AT5G02021, AT5G02280, AT5G03140,
AT5G04250, AT5G04460, AT5G04830, AT5G05965, AT5G06980, AT5G07315, AT5G10740, AT5G10745, AT5G14980, AT5G15265, AT5G16060, AT5G16800, AT5G17233, AT5G19970, AT5G20190, AT5G22470, AT5G25100, AT5G26600, AT5G26848, AT5G26850, AT5G35460, AT5G35970, AT5G37340, AT5G37350, AT5G38520,
AT5G40040, AT5G40645, AT5G40800, AT5G41100, AT5G42440, AT5G42740, AT5G43100, AT5G43400, AT5G43770, AT5G43870, AT5G45690, AT5G47420, AT5G47900, AT5G47920, AT5G48385, AT5G49120, AT5G49435, AT5G50100, AT5G50360, AT5G50361, AT5G51530, AT5G51540, AT5G51812, AT5G52420, AT5G53270,
AT5G54930, AT5G54940, AT5G56100, AT5G57610, AT5G58450, AT5G59480, AT5G60000, AT5G60930, AT5G60940, AT5G61530, AT5G61950, AT5G64430, AT5G66580, AT5G66810, AT5G67140, ATAF1, ATH13, ATK1, ATOEP16-2, ATPD, ATTPPA, AtVEX1, AUR2, AZG2, BAM2,
BBX30, BBX31, BEH4, BIM2, BMY3, BUB3.1, BUG22, BZIP60, CAC1, CALS5, CAP1, CBF1, CBF2, CBF4, CDPK6, CESA1, CHIL, CHR4, CLPC1, CPA, CRD1, CRF3, CRF6, CRK3, CRY3,
CYCP2;1, CYP705A23, CYP78A7, CYTC-2, DAN1, DAU2, DREB19, DREB2B, DUF6, ECP63, EDA12, EDL3, EIN3, EMB1135, EMB1303, EMS1, EPC1, EXL4, EXPA2, FaTA, FBP, FBS1, FBS2, FC2, FEI1,
FEI2, FER2, FER3, FER4, FUG1, G2484-1, G3Pp4, GAE3, GAUT7, GBSS1, GEA6, GIF3, GLX1, GolS2, GolS3, GPX6, GRF5, HCEF1, HHP2, HOG1, HSP101, IAA7, ILL5, ILP1, IRX14,
IRX9-L, ISU1, JAZ3, LACS8, LBD15, LBD41, LCAT3, LETM1, LHCA1, Lhca6, LHCB4.1, LHY, LSF1, LZF1, MAN7, MAPKKK16, MBD1, MCM8, MGP2, MIR156b, MIR156e, MIR858a, MRLK, MTACP-1, MYB114,
MYB77, NAC032, NAC062, NAC3, NAD-ME2, NCED3, NF-YA1, NF-YB3, NFXL2, NHO1, NMD3, NodGS, NOL, NTMC2T4, NUDT16, OLEO1, OPCL1, OPT3, ORA47, PAL4, PAO3, PAP1, PDIL1-3, PDV1, PHT4;2,
PHYB, PI4K GAMMA 4, PIF4, PMR5, PMSR4, PNC2, POR C, PP2-A15, PRA8, PRF5, PRR9, PRXCA, PSAH-1, PSAH2, PSB28, PSB29, PSBO1, PSBP-1, PSBQ-2, PSBQA, PSBR, PSBTN, PSBW, PSY1, PUB18,
PUB19, PUB26, PUP16, RAB28, RAB6A, RABA4B, RAD23A, RAD23B, RBCS1A, RBL, RGP1, RPE, RPL16A, RTFL17, RVE1, RVE2, SAC8, SAC9, SAUL1, SBH2, SCL8, SD3, SDH2-2, SDH2-3, SEP1,
SHD, SIP2, SIP3, SK13, SKP2B, SNRK2.3, SNRK2.7, SNX2a, SPS1, SR34, SRF3, SRS4, SS3, SS4, SUC2, SULTR1;2, SVR3, SWI1, TBP1, TES, TIC, TIL, TIR1, TPC1, TRFL1,
TROL, UBC16, UBC32, VHA-A, XBAT33, ZKT

Targets with a motif in a conserved element (536):
AAPT1, ABCA11, ABCA12, ABCA9, ABCC5, ABCG16, ABCG5, ACLB-1, ACR8, ACS7, ACT12, ADH1, AGL44, ALB3, ALDH3I1, ALG3, ALP, ALPHA-VPE, APTX, ARF16, ARF18, AT1G02020, AT1G02660, AT1G02700, AT1G02990,
AT1G03050, AT1G05805, AT1G06070, AT1G07440, AT1G07480, AT1G07660, AT1G09880, AT1G10400, AT1G11210, AT1G11820, AT1G12150, AT1G12160, AT1G12990, AT1G13820, AT1G13970, AT1G14345, AT1G14490, AT1G15740, AT1G16220, AT1G16740, AT1G17230, AT1G19370, AT1G19394, AT1G19396, AT1G19860,
AT1G20070, AT1G21920, AT1G21975, AT1G22460, AT1G22600, AT1G24530, AT1G24800, AT1G24881, AT1G26800, AT1G27050, AT1G27461, AT1G29060, AT1G32710, AT1G33170, AT1G33290, AT1G33350, AT1G33360, AT1G33590, AT1G33600, AT1G33610, AT1G33612, AT1G47980, AT1G48120, AT1G50440, AT1G51540,
AT1G52342, AT1G52450, AT1G53770, AT1G54860, AT1G54870, AT1G55140, AT1G57540, AT1G60630, AT1G62620, AT1G62863, AT1G63370, AT1G63380, AT1G64140, AT1G64142, AT1G64470, AT1G64618, AT1G65170, AT1G67310, AT1G67785, AT1G67792, AT1G67856, AT1G67880, AT1G68620, AT1G68650, AT1G69910,
AT1G70480, AT1G71000, AT1G71710, AT1G72250, AT1G73050, AT1G75200, AT1G75210, AT1G75460, AT1G76220, AT1G77250, AT1G78280, AT1G78990, AT1G79520, AT1G79720, AT1G80865, AT2G01080, AT2G01422, AT2G02410, AT2G07360, AT2G15020, AT2G16890, AT2G17680, AT2G18240, AT2G18540, AT2G21860,
AT2G22241, AT2G22530, AT2G24360, AT2G26380, AT2G29654, AT2G31981, AT2G33847, AT2G34186, AT2G34450, AT2G34460, AT2G36630, AT2G36632, AT2G36885, AT2G37220, AT2G37660, AT2G37800, AT2G37880, AT2G38025, AT2G38820, AT2G39260, AT2G39270, AT2G39860, AT2G40860, AT2G41150, AT2G42660,
AT2G44730, AT2G45412, AT2G45730, AT2G46000, AT2G47790, AT3G01490, AT3G01570, AT3G02100, AT3G03170, AT3G03210, AT3G03550, AT3G05260, AT3G06670, AT3G06868, AT3G08020, AT3G08670, AT3G08762, AT3G09000, AT3G09330, AT3G09620, AT3G10260, AT3G11560, AT3G13130, AT3G13180, AT3G14067,
AT3G14595, AT3G15250, AT3G15251, AT3G15280, AT3G15290, AT3G16010, AT3G17365, AT3G18360, AT3G18362, AT3G23700, AT3G26616, AT3G27470, AT3G29075, AT3G45230, AT3G45830, AT3G46920, AT3G49510, AT3G49810, AT3G49820, AT3G50682, AT3G50845, AT3G50860, AT3G51070, AT3G51370, AT3G52220,
AT3G52230, AT3G53830, AT3G54000, AT3G55240, AT3G55646, AT3G56050, AT3G56370, AT3G56580, AT3G56920, AT3G58060, AT3G58450, AT3G58980, AT3G59580, AT3G60410, AT3G60690, AT3G60910, AT3G61260, AT3G61690, AT3G61750, AT3G61829, AT3G62110, AT3G66652, AT4G00990, AT4G01865, AT4G02120,
AT4G02370, AT4G10730, AT4G10955, AT4G11730, AT4G12130, AT4G12790, AT4G14490, AT4G14500, AT4G14730, AT4G16490, AT4G16970, AT4G17720, AT4G18815, AT4G19010, AT4G19645, AT4G19650, AT4G20362, AT4G21865, AT4G21926, AT4G22592, AT4G25800, AT4G25980, AT4G26770, AT4G27657, AT4G27840,
AT4G28440, AT4G31290, AT4G32290, AT4G32620, AT4G36010, AT4G36960, AT4G37895, AT4G38650, AT4G39404, AT4G40000, AT5G01070, AT5G01075, AT5G01881, AT5G02430, AT5G02730, AT5G02950, AT5G03285, AT5G04120, AT5G05200, AT5G05210, AT5G05220, AT5G08050, AT5G08340, AT5G09655, AT5G11090,
AT5G12980, AT5G13100, AT5G13400, AT5G13770, AT5G15500, AT5G15510, AT5G15910, AT5G16120, AT5G16140, AT5G17040, AT5G17190, AT5G17760, AT5G18450, AT5G19060, AT5G24000, AT5G25240, AT5G26200, AT5G28310, AT5G40250, AT5G42092, AT5G43830, AT5G47090, AT5G47400, AT5G54300, AT5G54970,
AT5G55135, AT5G55520, AT5G57345, AT5G57790, AT5G58160, AT5G58930, AT5G59080, AT5G61820, AT5G61830, AT5G62420, AT5G63180, AT5G63640, AT5G64320, AT5G64710, AT5G64780, AT5G65300, AT5G65920, AT5G66080, AT5G66090, AT5G66590, AT5G67220, ATB' ALPHA, AtLEA4-1, AtRZ-1c, ATXRCC1,
BAG7, BAM7, BBX32, BEE1, BEH2, BETA-OHASE 2, BGAL8, BRH1, BTI2, BTS, CAC3, CAMBP25, CFIM-25, CGLD27, CHY1, CKB2, CLUB, CMT2, CNI1, COL2, COL4, COR413-PM1, CPL2, CSP3, CYP97B3,
CYS2, CYSA, DFC, DFR, DGR2, DHAR3, dNK, DSI-1VOC, DWF5, E1 ALPHA, ECA3, ECA4, EDA6, EMB1687, ERD9, ERF1-3, ERS1, ETG1, EXL2, EXO70H4, FAB1A, FBH3, FBS3, FD1, FdC2,
FED A, FHL, FIP2, FLA10, FLC, G18F, GATA1, GB1, GBF2, GLDP1, GLYI8, GPAT7, GRP7, GSL1, GSR 1, GSTU9, GTE7, GUN5, GUT1, Hrd1B, Hsp70b, HTA7, HTB2, HVA22B, HVA22K,
I-2, IAA14, IAA30, IBR5, ICME-LIKE2, IMPA-9, INVH, IPK2a, IRX14-L, KDTA, KICP-02, KIN2, KNAT4, KT2/3, LBD4, LCD1, LGT9, LHCB6, LPA3, LPPgamma, M10, MAP65-2, MAPKKK18, MAPKKK19, MEE4,
MFP1, MHX, MIPS1, MIPS2, MIR164a, MIR164b, MIR164c, MIR168b, MIR169g, MPK7, MS1, MTM1, MTP11, MYB12, MYB3R-4, MYB53, NAC014, NAC053, NCED5, NDB2, NF-YA9, NF-YB8, NFC5, NPQ4, NS1,
NTT1, OVA9, PAA2, PDC2, PEN2, PER1, PETE1, PEX11D, PFA-DSP3, PFK2, PGLCT, PIL2, PIL6, PIN4, PIP5K9, PLS, PP2A, PP2CA, PP2CG1, PPa6, PSB27, PSBP-2, PSRP5, PTAC2, PTF1,
RAD4, RBCS3B, RD20, RDR6, RGP3, RH20, RHA2B, RHD1, RHD2, ROPGEF4, RPL23AA, RTFL15, S6K2, SCE1, SCP2, scpl10, scpl20, SIK1, SIR, SIZ1, SOS5, SPA1, SPD1, SPT, SRF2,
SWEET4, SYP23, TDR1, TFIIIA, Tic22-III, TIM9, TLP-3, TOC120, TOM3, TOM5, TOPP3, TPPE, TPPG, TPPH, TSPO, TUA4, TZP, UBC19, UGE5, UGT78D3, UMAMIT3, UNE11, UP6, UPL4, VPS41,
WIP2, WIP3, WNK4, WNK6, WRKY2, WRKY35, WSIP2, XERO1, XT2, YLMG2, YUC8
